# Flagellar assembly - Gemmatimonas aurantiaca
KEGG pathway gau02040
Organism: Gemmatimonas aurantiaca (Prokaryotes > Bacteria > Gemmatimonadota > Gemmatimonas)
Projected from a reference pathway through KEGG orthologs, so not all of it need apply to this organism.
Class: Cellular Processes > Cell motility

[Genes]
- fliE (GAU_0332): flagellar hook-basal body complex protein FliE [K02408]
- fliF (GAU_0331): flagellar M-ring protein [K02409]
- fliG (GAU_0330): flagellar motor switch protein FliG [K02410]
- GAU_0329: hypothetical protein [K02411]
- fliI (GAU_0328): flagellum-specific ATP synthase [K02412; EC 7.4.2.8]
- fliJ (GAU_0327): putative flagellar FliJ protein [K02413]
- fliL (GAU_0322): flagellar FliL protein [K02415]
- fliM (GAU_0321): flagellar motor switch protein FliM [K02416]
- fliN (GAU_0320): flagellar motor switch protein FliN [K02417]
- fliP (GAU_0319): flagellar biosynthetic protein FliP [K02419]
- fliQ (GAU_0317): flagellar biosynthetic protein FliQ [K02420]
- fliR (GAU_0316): flagellar biosynthetic protein FliR [K02421]
- flhA (GAU_0314): flagellar biosynthesis protein FlhA [K02400]
- flhB (GAU_0315): flagellar biosynthesis protein FlhB [K02401]
- GAU_0304: hypothetical protein [K02386]
- flgC (GAU_0334): flagellar basal-body rod protein FlgC [K02388]
- flgD (GAU_0324): putative flagellar basal-body rod modification protein FlgD [K02389]
- flgE (GAU_0323): flagellar hook protein FlgE [K02390]
- flgF (GAU_0306): flagellar basal-body rod protein FlgF [K02391]
- flgG (GAU_0305): flagellar basal-body rod protein FlgG [K02392]
- flgH (GAU_0303): putative flagellar L-ring protein [K02393]
- flgI (GAU_0302): flagellar P-ring protein precursor [K02394]
- GAU_0301: hypothetical protein [K02395]
- flgK (GAU_0299): flagellar hook-associated protein 1 [K02396]
- flgL (GAU_0337): flagellar hook-associated protein 3 [K02397]
- hag (GAU_0352): flagellin [K02406]
- fliD (GAU_0353): flagellar hook-associated protein 2 [K02407]
- fliS (GAU_0354): flagellar protein FliS [K02422]
- motA (GAU_0296): chemotaxis MotA protein [K02556]
- motB (GAU_0295): chemotaxis MotB protein [K02557]
- GAU_0357: hypothetical protein [K02398]
- GAU_1170: RNA polymerase sigma factor [K03086]
- GAU_0602: RNA polymerase sigma factor [K03086]
- GAU_0710: RNA polymerase sigma factor [K03086]
- rpoN (GAU_1617): RNA polymerase sigma factor [K03092]
- fliA (GAU_0311): RNA polymerase sigma factor for flagellar operon [K02405]
